Organism: Chlamydomonas reinhardtii
Source: MapMan bin assignment (MapMan 3, JGI v5.5)

Signal transduction (2):
CHLRE_04g232802v5, CHLRE_03g211073v5

MapMan bin: protein > postranslational modification;hormone metabolism > abscisic acid > induced-regulated-responsive-activated;hormone metabolism > abscisic acid
Parent bin: protein > postranslational modification;hormone metabolism > abscisic acid > induced-regulated-responsive-activated;hormone metabolism
Child terms with annotated genes: protein > postranslational modification;hormone metabolism > abscisic acid > induced-regulated-responsive-activated;hormone metabolism > abscisic acid > signal transduction (2)
